MapMan bin: RNA biosynthesis > RNA polymerase II-dependent transcription > transcription elongation > PAF1C transcription initiation and elongation complex > component VIP6/CTR9
Species: Chenopodium quinoa
Database: MapMan bin assignment (MapMan store resource 546)
Identifier: 15.3.5.1.4
Parent bin: RNA biosynthesis > RNA polymerase II-dependent transcription > transcription elongation > PAF1C transcription initiation and elongation complex

Genes assigned to this bin (2):
- aur62028984-ra
- aur62025189-ra
